One subsystem of Gut microbiome atlas model msp_0682, a genome-scale metabolic model of uncultured Clostridiales bacterium RUG798 (metagenomic species pangenome msp_0682): 6 reactions.
The model file names no subsystems; reactions are grouped by the subsystem or pathway that their identifiers have in BiGG, VMH, KEGG or MetaCyc, so a group may be only a fragment of its pathway.

- Phosphate + H+ + Propionyl-CoA <=> CoA + Propionyl phosphate in the cytosol. acetyl-CoA:phosphate acetyltransferase (EC 2.3.1.8), no gene assigned.
- Glycerone-phosphate => Phosphate + H+ + 2-Oxopropanal in the cytosol. Glycerone-phosphate phospho-lyase (EC 4.2.3.3), no gene assigned.
- Acetate + Acetoacetyl-CoA <=> Acetyl-CoA + Acetoacetate in the cytosol. Acetoacetyl-CoA:acetate CoA-transferase (EC 2.8.3.8), no gene assigned.
- NADH + H+ + L-Lactaldehyde => NAD + 1,2-Propanediol in the cytosol. Propane-1,2-diol:NAD+ oxidoreductase (EC 1.1.1.77), no gene assigned.
- Lactoyl-CoA <=> H2O + Acrylyl-CoA in the cytosol. Lactoyl-CoA hydro-lyase (EC 4.2.1.54), no gene assigned.
- Propionyl-CoA + Electron-transferring flavoprotein <=> Acrylyl-CoA + Reduced electron-transferring flavoprotein in the cytosol. Propanoyl-CoA:(acceptor) 2,3-oxidoreductase (EC 1.3.99.3), no gene assigned.

Subsystem: Propanoate metabolism